# Plaur
Organism: Rattus norvegicus
Protein name: Urokinase plasminogen activator surface receptor

Receptors in cell-cell communication lists:
Fpr2: listed by ConnectomeDB2025; inferred from the human pair; PMID 15494526
Igf2r: listed by ConnectomeDB2025; inferred from the human pair; PMID 9566979
Itga4: listed by ConnectomeDB2025; inferred from the human pair; PMID 11053440
Itga6: listed by ConnectomeDB2025; inferred from the human pair; PMID 11053440
Itga9: listed by ConnectomeDB2025; inferred from the human pair; PMID 11053440
Itgav: listed by ConnectomeDB2025; inferred from the human pair; PMID 11053440
Itgb1 (Integrin beta-1): listed by ConnectomeDB2025; inferred from the human pair; PMID 11053440
Itgb3 (Integrin beta-3): listed by ConnectomeDB2025; inferred from the human pair; PMID 11053440
Lrp1 (Prolow-density lipoprotein receptor-related protein 1): listed by ConnectomeDB2025; inferred from the human pair; PMID 10896774